TRNA-queuosine biosynthesis in Anaeroplasma bactoclasticum

Class: tRNA modification. Proteins placed by automatic annotation (unreviewed entries).

Member: tRNA-guanosine(34) preQ1 transglycosylase (EC 2.4.2.29). Genes: tgt (EI71_00908, A0A397S035)
  7-aminomethyl-7-carbaguanine + guanosine(34) in tRNA = 7-aminomethyl-7-carbaguanosine(34) in tRNA + guanine [RHEA:24104]
Member: S-adenosylmethionine:tRNA ribosyltransferase-isomerase (EC 2.4.99.17). Genes: queA (EI71_00910, A0A397S1B5)
  7-aminomethyl-7-carbaguanosine(34) in tRNA + S-adenosyl-L-methionine = epoxyqueuosine(34) in tRNA + adenine + L-methionine + 2 H(+) [RHEA:32155]
Member: epoxyqueuosine reductase (EC 1.17.99.6). Genes: queH (EI71_00649, A0A397RXT2)
  epoxyqueuosine(34) in tRNA + AH2 = queuosine(34) in tRNA + A + H2O [RHEA:32159]
